Organism: Chelativorans AA-79, genome GCF_029457495.1 (Alphaproteobacteria); 13 of 18 orthologous groups of one pathway present.

- VirB2, Type IV secretion/DNA transfer system pilin VirB2/TrbC (COG3838): PVE73_RS11615 (WP_277367066.1, 110 aa), PVE73_RS21020 (WP_277367535.1, 94 aa), PVE73_RS24810 (WP_277364791.1, 109 aa), PVE73_RS26140 (WP_277367719.1, 125 aa), PVE73_RS28080 (WP_277367973.1, 97 aa)
- VirB3, Type IV secretion system core protein VirB3 (COG3702): PVE73_RS28085 (WP_277367841.1, 99 aa)
- VirB4, Type IV secretion system ATPase VirB4 (COG3451): PVE73_RS11605 (WP_277367064.1, 747 aa), PVE73_RS21030 (WP_277364114.1, 849 aa), PVE73_RS24820 (WP_277364793.1, 836 aa), PVE73_RS26130 (WP_277367717.1, 815 aa), PVE73_RS28090 (WP_277367842.1, 804 aa)
- VirB6, Type IV secretion/DNA transfer system core protein VirB6, VirB6//TrbL family (COG3704): PVE73_RS28110 (WP_277367845.1, 336 aa)
- VirB8, Type IV secretion/DNA transfer system core protein VirB8 (COG3736): PVE73_RS28115 (WP_277367846.1, 231 aa)
- VirB9, Type IV secretion/DNA transfer system protein VirB9/TraO/TrbG/CagX (COG3504): PVE73_RS11580 (WP_277367059.1, 325 aa), PVE73_RS21055 (WP_277364118.1, 353 aa), PVE73_RS24845 (WP_277364798.1, 343 aa), PVE73_RS26110 (WP_277367769.1, 250 aa), PVE73_RS28120 (WP_277367847.1, 269 aa)
- VirB10, Type IV secretion/DNA transfer system protein VirB10/TraF (COG2948): PVE73_RS11575 (WP_277367058.1, 395 aa), PVE73_RS21060 (WP_277364119.1, 409 aa), PVE73_RS24850 (WP_277364799.1, 375 aa), PVE73_RS26100 (WP_277367713.1, 433 aa), PVE73_RS28125 (WP_277367848.1, 405 aa)
- VirD2, Type IV secretion/DNA transfer system DNA endonuclease (relaxase) VirD2 (COG3843): PVE73_RS20930 (WP_277364096.1, 580 aa), PVE73_RS24700 (WP_277364773.1, 579 aa)
- VirD4, Type IV secretion/DNA transfer system ATPase VirD4/TraG/TraD (COG3505): PVE73_RS11630 (WP_277367069.1, 661 aa), PVE73_RS20945 (WP_277364098.1, 675 aa), PVE73_RS24705 (WP_277364774.1, 661 aa), PVE73_RS27065 (WP_277367693.1, 641 aa), PVE73_RS28135 (WP_277367850.1, 678 aa)
- TraF, Type IV secretion/DNA transfer system protease TraF (COG4959): PVE73_RS11680 (WP_277367077.1, 181 aa), PVE73_RS20910 (WP_277364092.1, 186 aa), PVE73_RS24685 (WP_277364770.1, 181 aa), PVE73_RS27085 (WP_277367697.1, 177 aa)
- TrbD, Type IV secretion/DNA transfer system protein TrbD, VirB3/TrbD family (COG5268): PVE73_RS11610 (WP_277367065.1, 92 aa), PVE73_RS21025 (WP_277364113.1, 93 aa), PVE73_RS24815 (WP_277364792.1, 93 aa), PVE73_RS26135 (WP_277367718.1, 99 aa)
- TrbF, Type IV secretion/DNA transfer system protein TrbF, VirB8/TrbF family (COG3701): PVE73_RS11585 (WP_277367060.1, 227 aa), PVE73_RS21050 (WP_277364117.1, 229 aa), PVE73_RS24840 (WP_277364797.1, 229 aa), PVE73_RS26115 (WP_277367715.1, 220 aa)
- TrbL, Type IV secretion/DNA transfer system protein TrbL, VirB6//TrbL family (COG3846): PVE73_RS11590 (WP_277367061.1, 450 aa), PVE73_RS21045 (WP_277364116.1, 455 aa), PVE73_RS24835 (WP_277364796.1, 452 aa), PVE73_RS26120 (WP_277367716.1, 388 aa)
Not found in this genome: VirB1 (COG6031), VirB5 (COG6032), VirB7 (COG6033), VirB11 (COG0630), VirJ (COG3946)

Pathway or system: Type IV secretion system.
